Trehalose biosynthesis in Pseudomonas floridensis

Class: Glycan biosynthesis. Proteins placed by automatic annotation (unreviewed entries).

Other members. Genes: BZK31_24095 (A0A1X0MZW0)
